Subunit: CHIC2
Organism: Homo sapiens

Predicted complexes listed under this subunit:
1. DHRS9, CHIC2 [hu.MAP, hu.MAP2]
2. OTX1, KRTAP4-12, CHIC2 [CFinder, Compleat]